NADH dehydrogenase in Anaerobutyricum hallii EH1

Genome GCF_900209925.1 (Clostridia); 4 of 15 orthologous groups present.

- NuoG, NADH dehydrogenase/NADH:ubiquinone oxidoreductase 75 kD subunit (chain G) (COG1034; EC 7.1.1.2): EHLA_RS14025 (WP_096241235.1, 108 aa)
  a ubiquinone + NADH + 5 H(+)(in) = a ubiquinol + NAD(+) + 4 H(+)(out)
- NuoI, Formate hydrogenlyase subunit 6/NADH:ubiquinone oxidoreductase 23 kD subunit (chain I) (COG1143; EC 7.1.1.2): EHLA_RS06600 (WP_021907924.1, 263 aa), EHLA_RS08455 (WP_096240275.1, 263 aa)
  a ubiquinone + NADH + 5 H(+)(in) = a ubiquinol + NAD(+) + 4 H(+)(out)
- NuoF, NADH:ubiquinone oxidoreductase, NADH-binding 51 kD subunit (chain F) (COG1894; EC 7.1.1.2): EHLA_RS01780 (WP_096239093.1, 613 aa), EHLA_RS04400 (WP_096239454.1, 628 aa)
  a ubiquinone + NADH + 5 H(+)(in) = a ubiquinol + NAD(+) + 4 H(+)(out)
- NuoE, NADH:ubiquinone oxidoreductase 24 kD subunit (chain E) (COG1905; EC 7.1.1.2): EHLA_RS04395 (WP_021908254.1, 158 aa)
  a ubiquinone + NADH + 5 H(+)(in) = a ubiquinol + NAD(+) + 4 H(+)(out)
Not found in this genome: NuoB (COG0377), NuoD (COG0649), NuoK (COG0713), NuoA (COG0838), NuoJ (COG0839), NuoC (COG0852), NuoH (COG1005), NuoN (COG1007), NuoM (COG1008), NuoL (COG1009), NDUFA12 (COG3761)
